Organism: Halomonas eurihalina. Proteins placed by automatic annotation (unreviewed entries).

Sub-pathway: sn-glycerol 3-phosphate from glycerol
Step 1 of 1: glycerol kinase (EC 2.7.1.30). Genes: glpK (FZZ93_16670, A0A5D9CPJ4)
  glycerol + ATP = sn-glycerol 3-phosphate + ADP + H(+) [RHEA:21644]

Pathway: glycerol degradation via glycerol kinase pathway (polyol metabolism) in Halomonas eurihalina.
